Pin1
Organism: Mus musculus (translated from human by orthology)
Modification: phosphorylation
Evidence: text mining, prediction, high-throughput screens or automatic expansion of pathway diagrams; not curated as such by hand; the effect may be indirect
Protein name: Peptidyl-prolyl cis-trans isomerase NIMA-interacting 1

Proteins and sites reported downstream:
1. App: Thr668 [REACH; PMID 32195254]; Thr743 [REACH; PMID 32195254]
2. Braf: Ser135 [NCI-PID; PMID 19933846]; Thr384 [NCI-PID; PMID 19933846]; Thr436 [NCI-PID; PMID 19933846]; Thr636 [NCI-PID; PMID 19933846]; Ser639 [NCI-PID; PMID 19933846]; Ser787 [NCI-PID; PMID 19933846]; Thr790 [NCI-PID; PMID 19933846]
3. Esr1: Ser122 [REACH; PMID 31867329]
4. Mybl2: Thr477 [Sparser; PMID 30321399]
5. Myc: Thr58 [REACH; PMID 30723410]; Ser62 [REACH; PMID 30723410]
6. Nanog: Ser68 [Sparser; PMID 32140262]
7. Nfkbia: Ser32 [REACH; PMID 14690596]
8. Nos3: Thr494 [REACH; PMID 21810655]; Ser1176 [REACH; PMID 21810655]
9. Pkm: Ser37 [REACH; PMID 23178880, 27485204, 30333907]
10. Raf1: Ser29 [NCI-PID; PMID 12932319, 15664191, 19933846]; Ser259 [REACH; PMID 23487407]; Ser289 [NCI-PID; PMID 12932319, 15664191, 19933846]; Ser296 [NCI-PID; PMID 12932319, 15664191, 19933846]; Ser301 [NCI-PID; PMID 12932319, 15664191, 19933846]; Ser338 [NCI-PID; PMID 12932319, 15664191, 19933846]; Thr491 [NCI-PID; PMID 12932319, 15664191, 19933846]; Ser494 [NCI-PID; PMID 12932319, 15664191, 19933846]; Ser642 [NCI-PID; PMID 12932319, 15664191, 19933846]
11. Stat3: Tyr704 [REACH; PMID 23750710]; Tyr705 [REACH; PMID 23750710]
12. Tp53: Ser23 [REACH, Sparser; PMID 24982848, 30534074]